Pathway: Nonribosomal peptide structures - Tatumella ptyseos
KEGG pathway tpty01054
Organism: Tatumella ptyseos (Prokaryotes > Bacteria > Enterobacteria > Tatumella)
The steps and any description are KEGG's general ones. This genome's genes are matched to them by orthology.
Class: Metabolism > Metabolism of terpenoids and polyketides

## Genes
- NCTC11468_01631: Aspartate racemase [K01779; EC 5.1.1.13]
- NCTC11468_02216: Aspartate racemase [K01779; EC 5.1.1.13]
